# Secondary metabolism > phenolics > flavonoid biosynthesis > isoflavonoids > isoflavone-7-O-methyltransferase

Organism: Durio zibethinus
Source: MapMan bin assignment (PLAZA 5.0)

Genes assigned to this bin (1):
- Duzib235G1385

Identifier: 9.2.2.9.4
Parent bin: Secondary metabolism > phenolics > flavonoid biosynthesis > isoflavonoids
